Fatty Acid Degradation in unclassified Clostridium (metagenomic species pangenome msp_1677)
Subsystem of Gut microbiome atlas model msp_1677, a genome-scale metabolic model of unclassified Clostridium (metagenomic species pangenome msp_1677). It holds 5 reactions.
The model file names no subsystems; reactions are grouped by the subsystem or pathway that their identifiers have in BiGG, VMH, KEGG or MetaCyc, so a group may be only a fragment of its pathway.

1. Acetyl-CoA:acetyl-CoA C-acetyltransferase (rxn00178), EC 2.3.1.16, 2.3.1.9
   CoA + Acetoacetyl-CoA → 2 Acetyl-CoA  (cytosol)

2. (S)-3-Hydroxybutanoyl-CoA hydro-lyase (rxn02167), EC 4.2.1.17
   (S)-3-Hydroxybutyryl-CoA ⇌ H2O + Crotonyl-CoA  (cytosol)

3. Butanoyl-CoA:oxygen 2-oxidoreductase (rxn00872), EC 1.3.3.6, 1.3.99.2, 1.3.99.3, 1.3.99.-
   Crotonyl-CoA + FADH2 → FAD + Butyryl-CoA  (cytosol)

4. Hexanoyl-CoA:(acceptor) 2,3-oxidoreductase (rxn03251), EC 1.3.3.6, 1.3.99.2, 1.3.99.3, 1.3.99.13, 1.3.99.-
   FADH2 + (2E)-Hexenoyl-CoA → FAD + Hexanoyl-CoA  (cytosol)

5. primary_alcohol:NAD+ oxidoreductase (rxn05871), EC 1.1.1.1, 1.1.1.71
   NADH + H+ + RCHO → NAD + 1-Alcohol  (cytosol)